Regulon: LOC107794045 targets (part 2 of 2)
Species: Nicotiana tabacum
Database: PlantRegMap

Genes with the motif in their promoter, continued:
LOC107797141, LOC107797157, LOC107797187, LOC107797212, LOC107797323, LOC107797389, LOC107797397, LOC107797444, LOC107797451, LOC107797471, LOC107797475, LOC107797497, LOC107797672, LOC107797674, LOC107797679, LOC107797691, LOC107797742, LOC107797776, LOC107797855, LOC107797926, LOC107797955, LOC107797969, LOC107797978, LOC107797985, LOC107798009,
LOC107798025, LOC107798112, LOC107798131, LOC107798137, LOC107798167, LOC107798170, LOC107798215, LOC107798226, LOC107798266, LOC107798275, LOC107798277, LOC107798338, LOC107798341, LOC107798484, LOC107798539, LOC107798544, LOC107798550, LOC107798553, LOC107798605, LOC107798609, LOC107798642, LOC107798665, LOC107798681, LOC107798682, LOC107798690,
LOC107798738, LOC107798744, LOC107798819, LOC107798836, LOC107798874, LOC107798888, LOC107798963, LOC107798976, LOC107798988, LOC107799015, LOC107799077, LOC107799093, LOC107799099, LOC107799108, LOC107799133, LOC107799139, LOC107799151, LOC107799203, LOC107799216, LOC107799319, LOC107799352, LOC107799507, LOC107799508, LOC107799509, LOC107799549,
LOC107799557, LOC107799564, LOC107799572, LOC107799665, LOC107799666, LOC107799695, LOC107799706, LOC107799713, LOC107799730, LOC107799746, LOC107799755, LOC107799885, LOC107799898, LOC107799903, LOC107800030, LOC107800031, LOC107800059, LOC107800078, LOC107800085, LOC107800103, LOC107800118, LOC107800193, LOC107800200, LOC107800206, LOC107800253,
LOC107800298, LOC107800303, LOC107800460, LOC107800492, LOC107800506, LOC107800580, LOC107800594, LOC107800633, LOC107800635, LOC107800703, LOC107800721, LOC107800725, LOC107800766, LOC107800875, LOC107800909, LOC107800910, LOC107800925, LOC107800952, LOC107800980, LOC107801010, LOC107801056, LOC107801161, LOC107801196, LOC107801209, LOC107801229,
LOC107801240, LOC107801346, LOC107801351, LOC107801359, LOC107801374, LOC107801377, LOC107801423, LOC107801425, LOC107801474, LOC107801508, LOC107801528, LOC107801552, LOC107801573, LOC107801625, LOC107801635, LOC107801682, LOC107801716, LOC107801739, LOC107801743, LOC107801755, LOC107801757, LOC107801764, LOC107801765, LOC107801809, LOC107801823,
LOC107801862, LOC107801906, LOC107802001, LOC107802019, LOC107802061, LOC107802062, LOC107802081, LOC107802131, LOC107802178, LOC107802179, LOC107802190, LOC107802203, LOC107802234, LOC107802268, LOC107802295, LOC107802296, LOC107802364, LOC107802382, LOC107802389, LOC107802443, LOC107802522, LOC107802529, LOC107802559, LOC107802575, LOC107802580,
LOC107802596, LOC107802598, LOC107802617, LOC107802677, LOC107802682, LOC107802748, LOC107802776, LOC107802810, LOC107802821, LOC107802840, LOC107802852, LOC107802870, LOC107802905, LOC107802942, LOC107802948, LOC107802968, LOC107802992, LOC107803018, LOC107803055, LOC107803065, LOC107803078, LOC107803086, LOC107803089, LOC107803096, LOC107803130,
LOC107803152, LOC107803159, LOC107803209, LOC107803243, LOC107803255, LOC107803276, LOC107803310, LOC107803316, LOC107803395, LOC107803421, LOC107803427, LOC107803448, LOC107803483, LOC107803515, LOC107803540, LOC107803551, LOC107803557, LOC107803581, LOC107803589, LOC107803591, LOC107803654, LOC107803694, LOC107803727, LOC107803752, LOC107803776,
LOC107803785, LOC107803800, LOC107803957, LOC107803962, LOC107804006, LOC107804016, LOC107804058, LOC107804070, LOC107804131, LOC107804147, LOC107804189, LOC107804217, LOC107804221, LOC107804224, LOC107804231, LOC107804234, LOC107804240, LOC107804293, LOC107804296, LOC107804335, LOC107804436, LOC107804452, LOC107804454, LOC107804504, LOC107804547,
LOC107804622, LOC107804656, LOC107804684, LOC107804685, LOC107804694, LOC107804726, LOC107804868, LOC107804882, LOC107804962, LOC107804971, LOC107804977, LOC107804987, LOC107804989, LOC107805043, LOC107805048, LOC107805053, LOC107805061, LOC107805093, LOC107805122, LOC107805178, LOC107805190, LOC107805277, LOC107805361, LOC107805397, LOC107805475,
LOC107805510, LOC107805552, LOC107805583, LOC107805608, LOC107805641, LOC107805665, LOC107805678, LOC107805711, LOC107805729, LOC107805742, LOC107805783, LOC107805785, LOC107805820, LOC107805833, LOC107805857, LOC107805948, LOC107805949, LOC107806023, LOC107806114, LOC107806154, LOC107806156, LOC107806201, LOC107806203, LOC107806210, LOC107806221,
LOC107806245, LOC107806268, LOC107806319, LOC107806363, LOC107806389, LOC107806427, LOC107806494, LOC107806507, LOC107806509, LOC107806510, LOC107806612, LOC107806623, LOC107806656, LOC107806708, LOC107806725, LOC107806742, LOC107806775, LOC107806788, LOC107806797, LOC107806801, LOC107806840, LOC107806842, LOC107806901, LOC107806971, LOC107806980,
LOC107807097, LOC107807103, LOC107807106, LOC107807171, LOC107807185, LOC107807260, LOC107807292, LOC107807307, LOC107807343, LOC107807386, LOC107807394, LOC107807398, LOC107807401, LOC107807434, LOC107807435, LOC107807436, LOC107807476, LOC107807503, LOC107807527, LOC107807530, LOC107807553, LOC107807565, LOC107807590, LOC107807603, LOC107807676,
LOC107807682, LOC107807685, LOC107807703, LOC107807721, LOC107807753, LOC107807789, LOC107807791, LOC107807823, LOC107807885, LOC107807896, LOC107807916, LOC107807920, LOC107807958, LOC107807970, LOC107807975, LOC107808027, LOC107808059, LOC107808083, LOC107808105, LOC107808113, LOC107808192, LOC107808250, LOC107808277, LOC107808289, LOC107808308,
LOC107808326, LOC107808328, LOC107808329, LOC107808368, LOC107808392, LOC107808409, LOC107808462, LOC107808532, LOC107808549, LOC107808558, LOC107808574, LOC107808577, LOC107808578, LOC107808611, LOC107808640, LOC107808649, LOC107808657, LOC107808673, LOC107808769, LOC107808790, LOC107808810, LOC107808816, LOC107808870, LOC107808884, LOC107808902,
LOC107808920, LOC107808960, LOC107808977, LOC107808990, LOC107809001, LOC107809060, LOC107809089, LOC107809118, LOC107809128, LOC107809158, LOC107809176, LOC107809177, LOC107809179, LOC107809186, LOC107809188, LOC107809201, LOC107809223, LOC107809224, LOC107809287, LOC107809361, LOC107809372, LOC107809374, LOC107809379, LOC107809400, LOC107809456,
LOC107809483, LOC107809491, LOC107809598, LOC107809622, LOC107809628, LOC107809630, LOC107809646, LOC107809709, LOC107809714, LOC107809717, LOC107809735, LOC107809747, LOC107809791, LOC107809829, LOC107809865, LOC107809867, LOC107809920, LOC107809940, LOC107809947, LOC107809953, LOC107809963, LOC107809966, LOC107809977, LOC107809978, LOC107810070,
LOC107810127, LOC107810138, LOC107810150, LOC107810178, LOC107810179, LOC107810221, LOC107810246, LOC107810312, LOC107810318, LOC107810393, LOC107810394, LOC107810431, LOC107810490, LOC107810531, LOC107810536, LOC107810593, LOC107810615, LOC107810679, LOC107810692, LOC107810704, LOC107810817, LOC107810827, LOC107810834, LOC107810853, LOC107810856,
LOC107810886, LOC107810894, LOC107810917, LOC107810921, LOC107810926, LOC107810966, LOC107810968, LOC107810986, LOC107810993, LOC107810998, LOC107811030, LOC107811053, LOC107811117, LOC107811132, LOC107811178, LOC107811192, LOC107811239, LOC107811266, LOC107811313, LOC107811323, LOC107811358, LOC107811481, LOC107811538, LOC107811594, LOC107811621,
LOC107811656, LOC107811657, LOC107811664, LOC107811690, LOC107811757, LOC107811778, LOC107811780, LOC107811792, LOC107811873, LOC107811899, LOC107811917, LOC107811987, LOC107812006, LOC107812027, LOC107812068, LOC107812070, LOC107812180, LOC107812219, LOC107812307, LOC107812357, LOC107812371, LOC107812375, LOC107812386, LOC107812406, LOC107812466,
LOC107812482, LOC107812496, LOC107812502, LOC107812611, LOC107812647, LOC107812650, LOC107812661, LOC107812694, LOC107812736, LOC107812754, LOC107812765, LOC107812783, LOC107812790, LOC107812828, LOC107812834, LOC107812836, LOC107812863, LOC107812902, LOC107812929, LOC107812933, LOC107812951, LOC107812964, LOC107812968, LOC107812982, LOC107813006,
LOC107813086, LOC107813164, LOC107813195, LOC107813205, LOC107813268, LOC107813272, LOC107813292, LOC107813297, LOC107813325, LOC107813342, LOC107813364, LOC107813383, LOC107813435, LOC107813466, LOC107813470, LOC107813532, LOC107813539, LOC107813543, LOC107813557, LOC107813573, LOC107813577, LOC107813622, LOC107813633, LOC107813637, LOC107813646,
LOC107813647, LOC107813657, LOC107813663, LOC107813762, LOC107813763, LOC107813782, LOC107813824, LOC107813854, LOC107813882, LOC107813893, LOC107813930, LOC107813954, LOC107813955, LOC107813965, LOC107813979, LOC107813997, LOC107814027, LOC107814028, LOC107814039, LOC107814050, LOC107814052, LOC107814180, LOC107814181, LOC107814187, LOC107814296,
LOC107814303, LOC107814333, LOC107814339, LOC107814340, LOC107814353, LOC107814355, LOC107814466, LOC107814471, LOC107814489, LOC107814505, LOC107814506, LOC107814552, LOC107814553, LOC107814570, LOC107814577, LOC107814630, LOC107814648, LOC107814656, LOC107814689, LOC107814691, LOC107814710, LOC107814770, LOC107814772, LOC107814798, LOC107814799,
LOC107814808, LOC107814853, LOC107814854, LOC107814896, LOC107814926, LOC107814932, LOC107814953, LOC107815072, LOC107815078, LOC107815097, LOC107815107, LOC107815113, LOC107815130, LOC107815141, LOC107815159, LOC107815187, LOC107815229, LOC107815234, LOC107815407, LOC107815420, LOC107815568, LOC107815575, LOC107815580, LOC107815588, LOC107815623,
LOC107815657, LOC107815850, LOC107815904, LOC107815915, LOC107815919, LOC107815959, LOC107815996, LOC107816003, LOC107816034, LOC107816058, LOC107816090, LOC107816105, LOC107816192, LOC107816229, LOC107816258, LOC107816281, LOC107816283, LOC107816351, LOC107816357, LOC107816367, LOC107816373, LOC107816409, LOC107816417, LOC107816430, LOC107816432,
LOC107816495, LOC107816506, LOC107816531, LOC107816615, LOC107816622, LOC107816704, LOC107816709, LOC107816711, LOC107816743, LOC107816746, LOC107816834, LOC107816856, LOC107816867, LOC107816889, LOC107816893, LOC107816896, LOC107816957, LOC107816988, LOC107817010, LOC107817020, LOC107817050, LOC107817134, LOC107817207, LOC107817234, LOC107817236,
LOC107817425, LOC107817476, LOC107817483, LOC107817506, LOC107817697, LOC107817704, LOC107817715, LOC107817734, LOC107817752, LOC107817850, LOC107817852, LOC107817924, LOC107817929, LOC107817932, LOC107818067, LOC107818113, LOC107818120, LOC107818126, LOC107818135, LOC107818139, LOC107818174, LOC107818237, LOC107818262, LOC107818269, LOC107818367,
LOC107818437, LOC107818508, LOC107818552, LOC107818553, LOC107818592, LOC107818616, LOC107818639, LOC107818641, LOC107818658, LOC107818672, LOC107818673, LOC107818699, LOC107818711, LOC107818737, LOC107818771, LOC107818823, LOC107818824, LOC107818838, LOC107818847, LOC107818849, LOC107818855, LOC107818909, LOC107818986, LOC107819046, LOC107819053,
LOC107819082, LOC107819123, LOC107819199, LOC107819243, LOC107819258, LOC107819269, LOC107819274, LOC107819300, LOC107819318, LOC107819325, LOC107819461, LOC107819526, LOC107819529, LOC107819539, LOC107819767, LOC107819780, LOC107819833, LOC107819854, LOC107819879, LOC107819880, LOC107819882, LOC107819916, LOC107819921, LOC107819939, LOC107820005,
LOC107820018, LOC107820027, LOC107820133, LOC107820192, LOC107820260, LOC107820345, LOC107820368, LOC107820381, LOC107820394, LOC107820410, LOC107820444, LOC107820478, LOC107820492, LOC107820531, LOC107820550, LOC107820569, LOC107820576, LOC107820713, LOC107820741, LOC107820763, LOC107820866, LOC107820880, LOC107820903, LOC107820918, LOC107820963,
LOC107820969, LOC107820979, LOC107820980, LOC107821035, LOC107821068, LOC107821098, LOC107821127, LOC107821131, LOC107821166, LOC107821235, LOC107821236, LOC107821265, LOC107821285, LOC107821321, LOC107821323, LOC107821346, LOC107821380, LOC107821422, LOC107821433, LOC107821468, LOC107821474, LOC107821488, LOC107821539, LOC107821591, LOC107821654,
LOC107821660, LOC107821714, LOC107821720, LOC107821744, LOC107821752, LOC107821771, LOC107821775, LOC107821780, LOC107821829, LOC107821832, LOC107821838, LOC107821841, LOC107821844, LOC107821906, LOC107822002, LOC107822006, LOC107822012, LOC107822014, LOC107822042, LOC107822065, LOC107822083, LOC107822088, LOC107822114, LOC107822130, LOC107822154,
LOC107822189, LOC107822274, LOC107822291, LOC107822294, LOC107822304, LOC107822372, LOC107822379, LOC107822384, LOC107822466, LOC107822518, LOC107822535, LOC107822583, LOC107822607, LOC107822613, LOC107822626, LOC107822677, LOC107822746, LOC107822749, LOC107822803, LOC107822814, LOC107822828, LOC107822833, LOC107822843, LOC107822903, LOC107822961,
LOC107822973, LOC107822995, LOC107823029, LOC107823033, LOC107823051, LOC107823079, LOC107823114, LOC107823171, LOC107823177, LOC107823211, LOC107823213, LOC107823244, LOC107823279, LOC107823296, LOC107823320, LOC107823338, LOC107823380, LOC107823398, LOC107823515, LOC107823561, LOC107823601, LOC107823604, LOC107823643, LOC107823711, LOC107823798,
LOC107823826, LOC107823827, LOC107823840, LOC107823850, LOC107823902, LOC107823906, LOC107823987, LOC107823988, LOC107824061, LOC107824064, LOC107824078, LOC107824089, LOC107824122, LOC107824132, LOC107824154, LOC107824165, LOC107824174, LOC107824199, LOC107824221, LOC107824234, LOC107824283, LOC107824309, LOC107824323, LOC107824383, LOC107824451,
LOC107824479, LOC107824520, LOC107824570, LOC107824610, LOC107824625, LOC107824648, LOC107824688, LOC107824712, LOC107824720, LOC107824759, LOC107824771, LOC107824785, LOC107824862, LOC107824865, LOC107824872, LOC107824899, LOC107824995, LOC107825087, LOC107825134, LOC107825260, LOC107825263, LOC107825395, LOC107825407, LOC107825425, LOC107825481,
LOC107825520, LOC107825539, LOC107825554, LOC107825596, LOC107825626, LOC107825753, LOC107825824, LOC107825922, LOC107825963, LOC107825967, LOC107825973, LOC107825981, LOC107826064, LOC107826149, LOC107826261, LOC107826268, LOC107826295, LOC107826297, LOC107826302, LOC107826325, LOC107826331, LOC107826339, LOC107826361, LOC107826392, LOC107826413,
LOC107826498, LOC107826508, LOC107826515, LOC107826530, LOC107826544, LOC107826558, LOC107826606, LOC107826618, LOC107826624, LOC107826698, LOC107826732, LOC107826803, LOC107826861, LOC107826935, LOC107826966, LOC107826999, LOC107827025, LOC107827075, LOC107827107, LOC107827164, LOC107827194, LOC107827276, LOC107827281, LOC107827313, LOC107827326,
LOC107827345, LOC107827349, LOC107827355, LOC107827386, LOC107827439, LOC107827485, LOC107827494, LOC107827514, LOC107827516, LOC107827532, LOC107827548, LOC107827566, LOC107827580, LOC107827582, LOC107827597, LOC107827610, LOC107827629, LOC107827630, LOC107827643, LOC107827693, LOC107827771, LOC107827906, LOC107827987, LOC107828044, LOC107828075,
LOC107828116, LOC107828126, LOC107828129, LOC107828148, LOC107828189, LOC107828193, LOC107828216, LOC107828227, LOC107828303, LOC107828307, LOC107828336, LOC107828343, LOC107828365, LOC107828377, LOC107828394, LOC107828419, LOC107828462, LOC107828527, LOC107828611, LOC107828694, LOC107828739, LOC107828743, LOC107828745, LOC107828750, LOC107828760,
LOC107828781, LOC107828804, LOC107828807, LOC107828848, LOC107828873, LOC107828907, LOC107828928, LOC107828942, LOC107828976, LOC107829007, LOC107829020, LOC107829029, LOC107829052, LOC107829061, LOC107829070, LOC107829151, LOC107829184, LOC107829212, LOC107829346, LOC107829369, LOC107829379, LOC107829381, LOC107829384, LOC107829392, LOC107829404,
LOC107829466, LOC107829545, LOC107829591, LOC107829678, LOC107829720, LOC107829747, LOC107829770, LOC107829861, LOC107829877, LOC107829905, LOC107829965, LOC107829990, LOC107830038, LOC107830045, LOC107830099, LOC107830100, LOC107830104, LOC107830117, LOC107830247, LOC107830280, LOC107830296, LOC107830302, LOC107830310, LOC107830334, LOC107830356,
LOC107830424, LOC107830456, LOC107830459, LOC107830527, LOC107830534, LOC107830569, LOC107830585, LOC107830614, LOC107830633, LOC107830671, LOC107830759, LOC107830797, LOC107830832, LOC107830856, LOC107830888, LOC107830902, LOC107830923, LOC107830931, LOC107830978, LOC107830988, LOC107831005, LOC107831014, LOC107831041, LOC107831052, LOC107831075,
LOC107831088, LOC107831093, LOC107831128, LOC107831143, LOC107831155, LOC107831203, LOC107831207, LOC107831251, LOC107831257, LOC107831265, LOC107831281, LOC107831306, LOC107831334, LOC107831372, LOC107831383, LOC107831400, LOC107831406, LOC107831438, LOC107831439, LOC107831456, LOC107831483, LOC107831490, LOC107831493, LOC107831506, LOC107831519,
LOC107831520, LOC107831579, LOC107831663, LOC107831676, LOC107831752, LOC107831784, LOC107831828, LOC107831844, LOC107831852, LOC107831865, LOC107831900, LOC107831921, LOC107831922, LOC107831990, LOC107832003, LOC107832036, LOC107832155, LOC107832158, LOC107832183, LOC107832236, LOC107832274, LOC107832282, LOC107832340, LOC107832341, LOC107832393,
LOC107832401, LOC107832402, LOC107832410, LOC107832440, LOC107832458, LOC107832462, LOC107832548, LOC107832560, LOC107832561, LOC107832584, LOC107832618, LOC107832639, LOC107832647, LOC107832690, LOC107832734, LOC107832783, orf102, orf108, orf130a, psbH, psbT, rpl16, rps14, TRNAA-UGC, TRNAC-GCA,
TRNAD-GUC, TRNAE-CUC, TRNAF-GAA, TRNAG-CCC, TRNAG-UCC, TRNAH-GUG, TRNAI-AAU, TRNAI-UAU, TRNAK-CUU, TRNAK-UUU, TRNAL-CAG, TRNAL-UAA, TRNAL-UAG, TRNAN-GUU, TRNAP-AGG, TRNAP-CGG, TRNAQ-CUG, TRNAQ-UUG, TRNAR-UCG, TRNAS-AGA, TRNAS-GCU, TRNAT-AGU, TRNAT-UGU, TRNAV-CAC, TRNAY-GUA
